# Pinene, camphor and geraniol degradation - Rathayibacter tritici
KEGG pathway rtn00907
Organism: Rathayibacter tritici (Prokaryotes > Bacteria > Actinomycetota > Rathayibacter)
Genes are placed on KEGG's reference pathway by orthology. The organism may not use every step.
Only part of this genome's gene assignments is listed here.
Class: Metabolism > Metabolism of terpenoids and polyketides

Reactions:
  3-Hydroxy-3-(4-methylpent-3-en-1-yl)glutaryl-CoA => 7-Methyl-3-oxo-6-octenoyl-CoA. 3-Hydroxy-3-(4-methylpent-3-en-1-yl)glutaryl-CoA <=> 7-Methyl-3-oxo-6-octenoyl-CoA + Acetate (R08090, EC 4.1.3.4). Catalysed by hydroxymethylglutaryl-CoA lyase: A6122_2754.
  7-Methyl-3-oxo-6-octenoyl-CoA => 5-Methylhex-4-enoyl-CoA. 7-Methyl-3-oxo-6-octenoyl-CoA + CoA <=> 5-Methylhex-4-enoyl-CoA + Acetyl-CoA (R08091, EC 2.3.1.16). Catalysed by acetyl-CoA acyltransferase: A6122_1356.
  5-Methyl-3-oxo-4-hexenoyl-CoA => 3-Methylcrotonyl-CoA. 5-Methyl-3-oxo-4-hexenoyl-CoA + CoA <=> 3-Methylcrotonyl-CoA + Acetyl-CoA (R08095, EC 2.3.1.16). Catalysed by acetyl-CoA acyltransferase: A6122_1356.
